Organism: Homo sapiens

Components:
1. TCERG1 (Transcription elongation regulator 1, UniProt O14776)
2. GH2 (Growth hormone variant, UniProt P01242)
3. METAP1 (Methionine aminopeptidase 1, UniProt P53582)
4. KEAP1 (Kelch-like ECH-associated protein 1, UniProt Q14145)
5. ZNG1B (Zinc-regulated GTPase metalloprotein activator 1B, UniProt Q8IUF1)
6. PGAM5 (Serine/threonine-protein phosphatase PGAM5, mitochondrial, UniProt Q96HS1)

hu.MAP: huMAP3_12128.1
Evidence: machine learning method evidence used in automatic assertion (ECO:0008004)

Complex: Predicted complex GH2-KEAP1-METAP1-PGAM5 and others
Complex Portal accession: CPX-10981